1,4-dihydroxy-2-naphthoate biosynthesis in Agromyces agglutinans

Class: Quinol/quinone metabolism. Proteins placed by automatic annotation (unreviewed entries).

Sub-pathway: 1,4-dihydroxy-2-naphthoate from chorismate
Step 2 of 7: 2-succinyl-5-enolpyruvyl-6-hydroxy-3-cyclohexene-1-carboxylic-acid synthase (EC 2.2.1.9). Genes: menD (GE115_06995, A0A6I2F764)
  isochorismate + 2-oxoglutarate + H(+) = 5-enolpyruvoyl-6-hydroxy-2-succinyl-cyclohex-3-ene-1-carboxylate + CO2 [RHEA:25593]
Step 4 of 7: o-succinylbenzoate synthase (EC 4.2.1.113). Genes: menC (GE115_07025, A0A6I2FCG8)
  (1R,6R)-6-hydroxy-2-succinyl-cyclohexa-2,4-diene-1-carboxylate = 2-succinylbenzoate + H2O [RHEA:10196]
Step 6 of 7: 1,4-dihydroxy-2-naphthoyl-CoA synthase (EC 4.1.3.36). Genes: menB (GE115_07020, A0A6I2F4R7)
  2-succinylbenzoyl-CoA + H(+) = 1,4-dihydroxy-2-naphthoyl-CoA + H2O [RHEA:26562]
